Organism: Lonicera japonica
Source: MapMan bin assignment (PLAZA 5.0)

Genes assigned to this bin (1):
- Lj7A521G13

MapMan bin: Cell cycle organisation > mitosis and meiosis > meiotic recombination > meiotic crossover > class II interference-insensitive crossover pathway > Holliday junction resolvase (GEN1)
Identifier: 13.3.5.5.2.3
Parent bin: Cell cycle organisation > mitosis and meiosis > meiotic recombination > meiotic crossover > class II interference-insensitive crossover pathway
